Organism: Helianthus annuus
Source: MapMan bin assignment (PLAZA 5.0)

Genes assigned to this bin (10):
HanXRQChr03g0076601 HanXRQChr04g0122051 HanXRQChr04g0122071 HanXRQChr04g0122081 HanXRQChr06g0169261 HanXRQChr10g0313431 HanXRQChr12g0360761 HanXRQChr16g0500881 HanXRQChr16g0523461 HanXRQChr17g0533641

MapMan bin: Photosynthesis > photorespiration > hydroxypyruvate reductase activities > non-peroxisomal hydroxypyruvate reductase (HPR)
Identifier: 1.3.6.2
Parent bin: Photosynthesis > photorespiration > hydroxypyruvate reductase activities
